Organism: Arabidopsis thaliana
Source: MapMan bin assignment (MapMan store resource 532)

Threonine reactive imine intermediate deaminase (1):
- AT3G20390 (endoribonuclease L-PSP family protein)

Methionine gamma-lyase (1):
MGL

Acetolactate synthase complex (3):
AT2G31810, CSR1, VAT1

Reductoisomerase (1):
- AT3G58610 (ketol-acid reductoisomerase)

Dehydratase (1):
- AT3G23940 (dehydratase family)

Aminotransferase (6):
- BCAT7 (D-aminoacid aminotransferase-like PLP-dependent enzymes superfamily protein)
- BCAT-1 (branched-chain amino acid transaminase 1)
- BCAT3 (branched-chain aminotransferase 3)
- BCAT-2 (branched-chain amino acid transaminase 2)
- AT1G50110 (D-aminoacid aminotransferase-like PLP-dependent enzymes superfamily protein)
- BCAT4 (branched-chain aminotransferase4)

MapMan bin: Amino acid metabolism > aspartate group amino acid biosynthesis > aspartate-derived amino acids > isoleucine
Identifier: 4.2.2.8
Parent bin: Amino acid metabolism > aspartate group amino acid biosynthesis > aspartate-derived amino acids
Child terms with annotated genes: Amino acid metabolism > aspartate group amino acid biosynthesis > aspartate-derived amino acids > isoleucine > threonine reactive imine intermediate deaminase (RidA) (1); Amino acid metabolism > aspartate group amino acid biosynthesis > aspartate-derived amino acids > isoleucine > methionine gamma-lyase (1); Amino acid metabolism > aspartate group amino acid biosynthesis > aspartate-derived amino acids > isoleucine > acetolactate synthase complex (3); Amino acid metabolism > aspartate group amino acid biosynthesis > aspartate-derived amino acids > isoleucine > ketol-acid reductoisomerase (1); Amino acid metabolism > aspartate group amino acid biosynthesis > aspartate-derived amino acids > isoleucine > dihydroxy-acid dehydratase (1); Amino acid metabolism > aspartate group amino acid biosynthesis > aspartate-derived amino acids > isoleucine > valine/leucine/isoleucine aminotransferase (6)
